# ADH1B
Organism: Homo sapiens
Evidence: text mining, prediction, high-throughput screens or automatic expansion of pathway diagrams; not curated as such by hand
Identifier: P00325
Protein name: Alcohol dehydrogenase 1B

Text-mined or predicted regulation:
1. USF1 (Upstream stimulatory factor 1) regulates transcription of ADH1B [PAZAR, DoRothEA confidence D; PMID 1732746, 2050667, 2295648]
2. CEBPG (CCAAT/enhancer-binding protein gamma) induces transcription of ADH1B [ExTRI; PMID 2050667, 2167445]
3. CEBPB (CCAAT/enhancer-binding protein beta) induces transcription of ADH1B [ENCODE-distal, ExTRI, TFactS, DoRothEA confidence D; PMID 1620113]
4. DBP (D site-binding protein) induces transcription of ADH1B [TFactS, DoRothEA confidence D; PMID 1620113]
5. SMARCA5 (SWI/SNF-related matrix-associated actin-dependent regulator of chromatin subfamily A member 5) induces transcription of ADH1B [ExTRI; PMID 16468993]
6. SP1 (Transcription factor Sp1) induces transcription of ADH1B [GEREDB; PMID 1446829]
7. TBP (TATA-box-binding protein) induces transcription of ADH1B [ExTRI; PMID 18250152]
8. ZNF236 (Zinc finger protein 236) induces transcription of ADH1B [ExTRI; PMID 12167649]
9. ZNF91 (Zinc finger protein 91) induces transcription of ADH1B [ExTRI; PMID 8132676]
10. Transcription factors without a cited paper, each regulates transcription of ADH1B: CTCF, FOS, JUN, JUNB, JUND [ENCODE-distal]